One subsystem of EMBL GEMs Selenomonas artemidis DSM 19719, a genome-scale metabolic model of Selenomonas artemidis DSM 19719: 3 reactions and 3 genes.
The model file names no subsystems; reactions are grouped by the subsystem or pathway that their identifiers have in BiGG, VMH, KEGG or MetaCyc, so a group may be only a fragment of its pathway.

reaction | equation | compartment | EC | gene rule | PMID
Dihydroneopterin aldolase | Dihydroneopterin -> Glycolaldehyde + 2 Amino 4 hydroxy 6 hydroxymethyl 7 8 dihydropteridine | cytosol | - | WP_009349032.1 or WP_009349033.1 | -
Dihydropteroate synthase | 4-Aminobenzoate + 2 Amino 4 hydroxy 6 hydroxymethyl 7 8 dihydropteridine -> Dihydropteroate + H2O | cytosol | - | WP_009349034.1 | -
PABB | Chorismate + Ammonium -> 4-amino-4-deoxychorismate + H2O | cytosol | 2.6.1.85 | - | -

Subsystem: Folate biosynthesis